# Solute transport > channels > CorA family > metal cation transporter (CorA)

Organism: Tripterygium wilfordii
Source: MapMan bin assignment (PLAZA 5.0)

Genes assigned to this bin (3):
- TWI14G0615
- TWI09G1133
- TWI59G1371

Identifier: 24.3.3.2
Parent bin: Solute transport > channels > CorA family
